# Alanine, aspartate and glutamate metabolism - Delphinapterus leucas (beluga whale)
KEGG pathway dle00250
Organism: Delphinapterus leucas (beluga whale) (Eukaryotes > Animals > Mammals > Artiodactyla)
Projected from a reference pathway through KEGG orthologs, so not all of it need apply to this organism.
Class: Metabolism > Amino acid metabolism

GABA (gamma-Aminobutyrate) shunt (module M00027, complete in this genome):
Step 1: L-Glutamate => 4-Aminobutanoate. L-Glutamate <=> 4-Aminobutanoate + CO2 (R00261, EC 4.1.1.15). Catalysed by glutamate decarboxylase: GAD1 (111172851), GAD2 (111178069).
Step 2: 4-Aminobutanoate <=> Succinate semialdehyde. 4-Aminobutanoate + 2-Oxoglutarate <=> Succinate semialdehyde + L-Glutamate (R01648, EC 2.6.1.19). Catalysed by 4-aminobutyrate aminotransferase / (S)-3-amino-2-methylpropionate transaminase: ABAT (111163477).
Step 3: Succinate semialdehyde => Succinate. Succinate semialdehyde + NAD+ + H2O <=> Succinate + NADH + H+ (R00713, EC 1.2.1.24). Catalysed by succinate-semialdehyde dehydrogenase: ALDH5A1 (111168563).

Further reactions:
* L-Glutamate <=> Ammonia + 2-Oxoglutarate. L-Glutamate + NAD+ + H2O <=> 2-Oxoglutarate + Ammonia + NADH + H+ (R00243, EC 1.4.1.3). Catalysed by glutamate dehydrogenase (NAD(P)+): 111167459, GLUD1 (111168761).
* L-Glutamate <=> Ammonia + 2-Oxoglutarate. L-Glutamate + NADP+ + H2O <=> 2-Oxoglutarate + Ammonia + NADPH + H+ (R00248, EC 1.4.1.3). Catalysed by glutamate dehydrogenase (NAD(P)+): 111167459, GLUD1.
* L-Glutamate => L-Glutamine. ATP + L-Glutamate + Ammonia <=> ADP + Orthophosphate + L-Glutamine (R00253, EC 6.3.1.2). Catalysed by glutamine synthetase: GLUL (111165660).
* L-Glutamine => Ammonia + L-Glutamate. L-Glutamine + H2O <=> L-Glutamate + Ammonia (R00256, EC 3.5.1.2, 6.3.5.5). Catalysed by glutaminase: GLS (111171665), GLS2 (111173864); carbamoyl-phosphate synthase / aspartate carbamoyltransferase / dihydroorotase: CAD (111174963).
* Ammonia => Carbamoyl phosphate. 2 ATP + Ammonia + CO2 + H2O <=> 2 ADP + Orthophosphate + Carbamoyl phosphate (R00149, EC 6.3.4.16). Catalysed by carbamoyl-phosphate synthase (ammonia): CPS1 (111171789).
* L-Glutamine => Carbamoyl phosphate. 2 ATP + L-Glutamine + HCO3- + H2O <=> 2 ADP + Orthophosphate + L-Glutamate + Carbamoyl phosphate (R00575, EC 6.3.5.5). Catalysed by carbamoyl-phosphate synthase / aspartate carbamoyltransferase / dihydroorotase: CAD.
* 2-Oxoglutaramate => 2-Oxoglutarate. 2-Oxoglutaramate + H2O <=> 2-Oxoglutarate + Ammonia (R00269, EC 3.5.1.3). Catalysed by omega-amidase: NIT2 (111182198).
* L-Glutamine => D-Glucosamine 6-phosphate. L-Glutamine + D-Fructose 6-phosphate <=> L-Glutamate + D-Glucosamine 6-phosphate (R00768, EC 2.6.1.16). Catalysed by glutamine---fructose-6-phosphate transaminase (isomerizing): GFPT1 (111167881), GFPT2 (111169268).
* L-Glutamine => 5-Phosphoribosylamine. 5-Phosphoribosylamine + Diphosphate + L-Glutamate <=> L-Glutamine + 5-Phospho-alpha-D-ribose 1-diphosphate + H2O (R01072, EC 2.4.2.14). Catalysed by amidophosphoribosyltransferase: PPAT (111169430).
* (S)-1-Pyrroline-5-carboxylate <=> L-Glutamate. (S)-1-Pyrroline-5-carboxylate + NAD+ + 2 H2O <=> L-Glutamate + NADH + H+ (R00707, EC 1.2.1.88). Catalysed by 1-pyrroline-5-carboxylate dehydrogenase: ALDH4A1 (111163454).
* (S)-1-Pyrroline-5-carboxylate <=> L-Glutamate. (S)-1-Pyrroline-5-carboxylate + NADP+ + 2 H2O <=> L-Glutamate + NADPH + H+ (R00708, EC 1.2.1.88). Catalysed by 1-pyrroline-5-carboxylate dehydrogenase: ALDH4A1.
* Citrate => beta-Citryl-L-glutamate. ATP + Citrate + L-Glutamate <=> ADP + Orthophosphate + beta-Citryl-L-glutamate (R10677, EC 6.3.1.17). Catalysed by beta-citrylglutamate/N-acetylaspartylglutamate synthase: RIMKLB (111176728).
* L-Alanine <=> Pyruvate. L-Alanine + 2-Oxoglutarate <=> Pyruvate + L-Glutamate (R00258, EC 2.6.1.2). Catalysed by alanine transaminase: GPT2 (111165001).
* L-Alanine => Pyruvate. L-Alanine + Glyoxylate <=> Pyruvate + Glycine (R00369, EC 2.6.1.44). Catalysed by alanine-glyoxylate transaminase / (R)-3-amino-2-methylpropionate-pyruvate transaminase: AGXT2 (111187642); alanine-glyoxylate transaminase / serine-glyoxylate transaminase / serine-pyruvate transaminase: AGXT (111172005).
* 2-Oxosuccinamate => Oxaloacetate. 2-Oxosuccinamate + H2O <=> Oxaloacetate + Ammonia (R00348, EC 3.5.1.3). Catalysed by omega-amidase: NIT2.
* L-Aspartate <=> Oxaloacetate. L-Aspartate + 2-Oxoglutarate <=> Oxaloacetate + L-Glutamate (R00355, EC 2.6.1.1). Catalysed by aspartate aminotransferase, cytoplasmic: GOT1 (111172411), GOT1L1 (111173616); aspartate aminotransferase, mitochondrial: GOT2 (111165383).
* L-Aspartate => Oxaloacetate. L-Aspartate + H2O + Oxygen <=> Oxaloacetate + Ammonia + Hydrogen peroxide (R00357, EC 1.4.3.2). Catalysed by L-amino-acid oxidase: 111175407, IL4I1 (111180588).
* D-Aspartate => Oxaloacetate. D-Aspartate + H2O + Oxygen <=> Oxaloacetate + Ammonia + Hydrogen peroxide (R00359, EC 1.4.3.1). Catalysed by D-aspartate oxidase: DDO (111164589).
* L-Asparagine => L-Aspartate. L-Asparagine + H2O <=> L-Aspartate + Ammonia (R00485, EC 3.5.1.1). Catalysed by L-asparaginase / beta-aspartyl-peptidase: ASRGL1 (111183873).
* L-Aspartate => N-Acetyl-L-aspartate. Acetyl-CoA + L-Aspartate <=> CoA + N-Acetyl-L-aspartate (R00487, EC 2.3.1.17). Catalysed by aspartate N-acetyltransferase: ASPNAT (111164816).
* N-Acetyl-L-aspartate => L-Aspartate. N-Acetyl-L-aspartate + H2O <=> Acetate + L-Aspartate (R00488, EC 3.5.1.15). Catalysed by aspartoacylase: ASPA (111185765).
* L-Aspartate <=> L-Asparagine. ATP + L-Aspartate + L-Glutamine + H2O <=> AMP + Diphosphate + L-Asparagine + L-Glutamate (R00578, EC 6.3.5.4). Catalysed by asparagine synthase (glutamine-hydrolysing): ASNS (111181353).
* L-Aspartate => N6-(1,2-Dicarboxyethyl)-AMP. GTP + IMP + L-Aspartate <=> GDP + Orthophosphate + N6-(1,2-Dicarboxyethyl)-AMP (R01135, EC 6.3.4.4). Catalysed by adenylosuccinate synthase: ADSS1 (111176010), ADSS2 (111177555).
* N6-(1,2-Dicarboxyethyl)-AMP => Fumarate. N6-(1,2-Dicarboxyethyl)-AMP <=> Fumarate + AMP (R01083, EC 4.3.2.2). Catalysed by adenylosuccinate lyase: ADSL (111186329).
* L-Aspartate => N-Carbamoyl-L-aspartate. Carbamoyl phosphate + L-Aspartate <=> Orthophosphate + N-Carbamoyl-L-aspartate (R01397, EC 2.1.3.2). Catalysed by carbamoyl-phosphate synthase / aspartate carbamoyltransferase / dihydroorotase: CAD.
* L-Aspartate => N-(L-Arginino)succinate. ATP + L-Citrulline + L-Aspartate <=> AMP + Diphosphate + N-(L-Arginino)succinate (R01954, EC 6.3.4.5). Catalysed by argininosuccinate synthase: ASS1 (111177121).
* N-(L-Arginino)succinate => Fumarate. N-(L-Arginino)succinate <=> Fumarate + L-Arginine (R01086, EC 4.3.2.1). Catalysed by argininosuccinate lyase: ASL (111182080).
* N-Acetyl-L-aspartate => N-Acetylaspartylglutamate. ATP + N-Acetyl-L-aspartate + L-Glutamate <=> ADP + Orthophosphate + N-Acetylaspartylglutamate (R10678, EC 6.3.2.41, 6.3.2.42). Catalysed by beta-citrylglutamate/N-acetylaspartylglutamate synthase: RIMKLB; N-acetylaspartylglutamate/N-acetylaspartylglutamylglutamate synthase: RIMKLA (111175673).
* N-Acetylaspartylglutamate => N-Acetyl-L-aspartate. N-Acetylaspartylglutamate + H2O <=> N-Acetyl-L-aspartate + L-Glutamate (R10687, EC 3.4.17.21). Catalysed by glutamate carboxypeptidase II (folate hydrolase 1): FOLH1 (111170975).
* N-Acetylaspartylglutamate => N-Acetylaspartylglutamylglutamate. ATP + N-Acetylaspartylglutamate + L-Glutamate <=> ADP + Orthophosphate + N-Acetylaspartylglutamylglutamate (R10693, EC 6.3.2.42). Catalysed by N-acetylaspartylglutamate/N-acetylaspartylglutamylglutamate synthase: RIMKLA.
* N-Acetylaspartylglutamylglutamate => N-Acetylaspartylglutamate. N-Acetylaspartylglutamylglutamate + H2O <=> N-Acetylaspartylglutamate + L-Glutamate (R10688, EC 3.4.17.21). Catalysed by glutamate carboxypeptidase II (folate hydrolase 1): FOLH1.

Compounds on the reference map, across all species:
Ammonia; Pyruvate; L-Glutamate; 2-Oxoglutarate; Oxaloacetate; L-Alanine; Succinate; L-Aspartate; L-Glutamine; Fumarate; L-Asparagine; Citrate; Carbamoyl phosphate; Succinate semialdehyde; 4-Aminobutanoate; D-Glucosamine 6-phosphate; D-Aspartate; N-Carbamoyl-L-aspartate; 2-Oxoglutaramate; N-Acetyl-L-aspartate; 2-Oxosuccinamate; 5-Phosphoribosylamine; N-(L-Arginino)succinate; N6-(1,2-Dicarboxyethyl)-AMP; (S)-1-Pyrroline-5-carboxylate; N-Acetylaspartylglutamate; beta-Citryl-L-glutamate; N-Acetylaspartylglutamylglutamate

Modules complete in this genome:
* GABA (gamma-Aminobutyrate) shunt (M00027)

Related pathways:
* Glycolysis / Gluconeogenesis; Citrate cycle (TCA cycle); Arginine biosynthesis; Purine metabolism; Pyrimidine metabolism; Glycine, serine and threonine metabolism; Arginine and proline metabolism; Histidine metabolism; beta-Alanine metabolism; D-Amino acid metabolism; Glutathione metabolism; Amino sugar and nucleotide sugar metabolism; Pyruvate metabolism; Glyoxylate and dicarboxylate metabolism; Butanoate metabolism; Nicotinate and nicotinamide metabolism; Pantothenate and CoA biosynthesis; Porphyrin metabolism; Nitrogen metabolism
